Organism: Mycobacterium simulans. Proteins placed by automatic annotation (unreviewed entries).

Sub-pathway: sn-glycerol 3-phosphate from glycerol
Step 1 of 1: glycerol kinase (EC 2.7.1.30). Genes: glpK (MSIMFB_05304, A0A7Z7IQ78)
  glycerol + ATP = sn-glycerol 3-phosphate + ADP + H(+) [RHEA:21644]

Pathway: glycerol degradation via glycerol kinase pathway (polyol metabolism) in Mycobacterium simulans.
